MapMan bin: Amino acid metabolism > pyruvate group amino acid biosynthesis > pyruvate-derived amino acids > leucine > 2-isopropylmalate synthase activity > substrate(IPMS) adaptor of regulatory SCF ubiquitin ligase
Species: Oryza sativa Japonica Group
Database: MapMan bin assignment (MapMan store resource 541)
Identifier: 4.3.2.5.1.2
Parent bin: Amino acid metabolism > pyruvate group amino acid biosynthesis > pyruvate-derived amino acids > leucine > 2-isopropylmalate synthase activity

Genes assigned to this bin (2):
- LOC4345801 (F-box protein At1g10780)
- LOC4347246 (F-box protein At1g10780)
